Pyruvate metabolism - Sideroxydans lithotrophicus
KEGG pathway slt00620
Organism: Sideroxydans lithotrophicus (Prokaryotes > Bacteria > Betaproteobacteria > Sideroxydans)
The steps and any description are KEGG's general ones. This genome's genes are matched to them by orthology.
Class: Metabolism > Carbohydrate metabolism

## Pyruvate oxidation, pyruvate => acetyl-CoA (module M00307, complete in this genome)
(1) Pyruvate + Thiamin diphosphate => 2-(alpha-Hydroxyethyl)thiamine diphosphate. Pyruvate + Thiamin diphosphate <=> 2-(alpha-Hydroxyethyl)thiamine diphosphate + CO2 (R00014, EC 1.2.4.1). Catalysed by pyruvate dehydrogenase E1 component: Slit_2746.
(2) 2-(alpha-Hydroxyethyl)thiamine diphosphate + Enzyme N6-(lipoyl)lysine <=> [Dihydrolipoyllysine-residue acetyltransferase] S-acetyldihydrolipoyllysine + Thiamin diphosphate (R03270, EC 1.2.4.1). Catalysed by pyruvate dehydrogenase E1 component: Slit_2746.
(3) [Dihydrolipoyllysine-residue acetyltransferase] S-acetyldihydrolipoyllysine <=> Acetyl-CoA + Enzyme N6-(dihydrolipoyl)lysine. Acetyl-CoA + Enzyme N6-(dihydrolipoyl)lysine <=> CoA + [Dihydrolipoyllysine-residue acetyltransferase] S-acetyldihydrolipoyllysine (R02569, EC 2.3.1.12). Catalysed by pyruvate dehydrogenase E2 component (dihydrolipoyllysine-residue acetyltransferase): Slit_2747.
  Alternative to steps 1-3: Pyruvate => Acetyl-CoA. Pyruvate + CoA + NAD+ <=> Acetyl-CoA + CO2 + NADH + H+ (R00209, EC 1.2.1.104). Catalysed by pyruvate dehydrogenase E1 component: Slit_2746; dihydrolipoyl dehydrogenase: Slit_2507; pyruvate dehydrogenase E2 component (dihydrolipoyllysine-residue acetyltransferase): Slit_2747. Alternatively: 2 Reduced ferredoxin + Acetyl-CoA + CO2 + 2 H+ <=> 2 Oxidized ferredoxin + Pyruvate + CoA (R01196, EC 1.2.7.1). Catalysed by pyruvate-ferredoxin/flavodoxin oxidoreductase: Slit_2486. Alternatively: Pyruvate + CoA + Oxidized flavodoxin <=> Acetyl-CoA + CO2 + Reduced flavodoxin (R10866, EC 1.2.8.1). Catalysed by pyruvate-ferredoxin/flavodoxin oxidoreductase: Slit_2486.
(4) Enzyme N6-(dihydrolipoyl)lysine <=> Enzyme N6-(lipoyl)lysine. Enzyme N6-(dihydrolipoyl)lysine + NAD+ <=> Enzyme N6-(lipoyl)lysine + NADH + H+ (R07618, EC 1.8.1.4). Catalysed by dihydrolipoyl dehydrogenase: Slit_2507.

## CAM (Crassulacean acid metabolism), dark (module M00168, complete in this genome)
(1) Phosphoenolpyruvate + CO2 => Oxaloacetate. Orthophosphate + Oxaloacetate <=> H2O + Phosphoenolpyruvate + CO2 (R00345, EC 4.1.1.31). Catalysed by phosphoenolpyruvate carboxylase: Slit_0266.
(2) Oxaloacetate <=> (S)-Malate. (S)-Malate + NAD+ <=> Oxaloacetate + NADH + H+ (R00342, EC 1.1.1.37). Catalysed by malate dehydrogenase: Slit_1842.

## CAM (Crassulacean acid metabolism), light (module M00169, complete in this genome)
(1) (S)-Malate <=> Pyruvate + CO2. (S)-Malate + NADP+ <=> Pyruvate + CO2 + NADPH + H+ (R00216, EC 1.1.1.40). Catalysed by malate dehydrogenase (oxaloacetate-decarboxylating)(NADP+): Slit_0450.
(2) Pyruvate <=> Phosphoenolpyruvate. ATP + Pyruvate + Orthophosphate <=> AMP + Phosphoenolpyruvate + Diphosphate (R00206, EC 2.7.9.1). Catalysed by pyruvate, orthophosphate dikinase: Slit_0924.

## Further reactions
  Pyruvate <=> Phosphoenolpyruvate. ATP + Pyruvate + H2O <=> AMP + Phosphoenolpyruvate + Orthophosphate (R00199, EC 2.7.9.2). Catalysed by pyruvate, water dikinase: Slit_2479.
  Phosphoenolpyruvate => Pyruvate. ATP + Pyruvate <=> ADP + Phosphoenolpyruvate (R00200, EC 2.7.1.40). Catalysed by pyruvate kinase: Slit_0017.
  Acetyl phosphate => Acetate. Acetyl phosphate + H2O <=> Acetate + Orthophosphate (R00317, EC 3.6.1.7). Catalysed by acylphosphatase: Slit_2776.
  Acetate <=> Acetyl adenylate. ATP + Acetate <=> Diphosphate + Acetyl adenylate (R00316, EC 6.2.1.1). Catalysed by acetyl-CoA synthetase: Slit_1976.
  Acetyl adenylate <=> Acetyl-CoA. Acetyl adenylate + CoA <=> AMP + Acetyl-CoA (R00236, EC 6.2.1.1). Catalysed by acetyl-CoA synthetase: Slit_1976.
  Acetyl-CoA => (R)-2-Hydroxybutane-1,2,4-tricarboxylate. Acetyl-CoA + H2O + 2-Oxoglutarate <=> (R)-2-Hydroxybutane-1,2,4-tricarboxylate + CoA (R00271, EC 2.3.3.14). Catalysed by homocitrate synthase NifV: Slit_0807.
  Acetyl-CoA => Malonyl-CoA. ATP + Acetyl-CoA + HCO3- <=> ADP + Orthophosphate + Malonyl-CoA (R00742, EC 6.4.1.2). Catalysed by acetyl-CoA carboxylase, biotin carboxylase subunit: Slit_2856; acetyl-CoA carboxylase carboxyl transferase subunit alpha: Slit_1405; acetyl-CoA carboxylase carboxyl transferase subunit beta: Slit_2113; acetyl-CoA carboxylase biotin carboxyl carrier protein: Slit_2854.
  Acetyl-CoA => alpha-Isopropylmalate. alpha-Isopropylmalate + CoA <=> Acetyl-CoA + 3-Methyl-2-oxobutanoic acid + H2O (R01213, EC 2.3.3.13). Catalysed by 2-isopropylmalate synthase: Slit_0739, Slit_2126.
  Phosphoenolpyruvate => Pyruvate. Nucleoside triphosphate + Pyruvate <=> NDP + Phosphoenolpyruvate (R02320, EC 2.7.1.40). Catalysed by pyruvate kinase: Slit_0017.
  (S)-Malate <=> Fumarate. (S)-Malate <=> Fumarate + H2O (R01082, EC 4.2.1.2). Catalysed by fumarate hydratase, class I: Slit_1263.
  (S)-Malate <=> Oxaloacetate. (S)-Malate + FAD <=> Oxaloacetate + FADH2 (R01257, EC 1.1.5.4). Catalysed by malate dehydrogenase (quinone): Slit_0446.
  (R)-S-Lactoylglutathione => (R)-Lactate. (R)-S-Lactoylglutathione + H2O <=> Glutathione + (R)-Lactate (R01736, EC 3.1.2.6). Catalysed by hydroxyacylglutathione hydrolase: Slit_1509.
  (R)-S-Lactoylglutathione <=> Methylglyoxal. (R)-S-Lactoylglutathione <=> Glutathione + Methylglyoxal (R02530, EC 4.4.1.5). Catalysed by lactoylglutathione lyase: Slit_1342.

## Compounds on the reference map, across all species
Pyruvate; Acetyl-CoA; Acetate; Oxaloacetate; Succinate; Formate; Thiamin diphosphate; Phosphoenolpyruvate; Malonyl-CoA; Acetaldehyde; Fumarate; (S)-Malate; (S)-Lactate; Acetyl phosphate; (R)-Lactate; Acetoacetyl-CoA; (S)-Lactaldehyde; Ethanol; Methylglyoxal; (R)-Lactaldehyde; (R)-2-Hydroxybutane-1,2,4-tricarboxylate; (R)-2-Ethylmalate; alpha-Isopropylmalate; Acetylenedicarboxylate; (R)-S-Lactoylglutathione; 2-Hydroxyethylenedicarboxylate; 2-(alpha-Hydroxyethyl)thiamine diphosphate; Acetyl adenylate; 2-Propylmalate; Enzyme N6-(lipoyl)lysine; Enzyme N6-(dihydrolipoyl)lysine; [Dihydrolipoyllysine-residue acetyltransferase] S-acetyldihydrolipoyllysine

## Modules complete in this genome
  CAM (Crassulacean acid metabolism), dark (M00168)
  Pyruvate oxidation, pyruvate => acetyl-CoA (M00307)
  CAM (Crassulacean acid metabolism), light (M00169)

## Related pathways
  Glycolysis / Gluconeogenesis; Citrate cycle (TCA cycle); Fatty acid biosynthesis; Alanine, aspartate and glutamate metabolism; Glycine, serine and threonine metabolism; Valine, leucine and isoleucine biosynthesis; Lysine biosynthesis; Glyoxylate and dicarboxylate metabolism; Propanoate metabolism; Butanoate metabolism; Nicotinate and nicotinamide metabolism
